Pathway: Taurine and hypotaurine metabolism - Aminobacter sp. MSH1
KEGG pathway amih00430
Organism: Aminobacter sp. MSH1 (Prokaryotes > Bacteria > Alphaproteobacteria > Aminobacter)
Genes are placed on KEGG's reference pathway by orthology. The organism may not use every step.
Class: Metabolism > Metabolism of other amino acids

Phosphate acetyltransferase-acetate kinase pathway, acetyl-CoA => acetate (module M00579, complete in this genome)
1) Acetyl-CoA <=> Acetyl phosphate. Acetyl-CoA + Orthophosphate <=> CoA + Acetyl phosphate (R00230, EC 2.3.1.8). Catalysed by phosphate acetyltransferase: eutD (CO731_05584).
2) Acetyl phosphate <=> Acetate. ATP + Acetate <=> ADP + Acetyl phosphate (R00315, EC 2.7.2.1). Catalysed by acetate kinase: tdcD (CO731_03215).

Further reactions
Sulfoacetaldehyde => Acetyl phosphate + Sulfite. Sulfoacetaldehyde + Orthophosphate <=> Acetyl phosphate + Sulfite (R05651, EC 2.3.3.15). Catalysed by sulfoacetaldehyde acetyltransferase: xsc (CO731_05582).
L-Glutamate => 2-Oxoglutarate. L-Glutamate + NAD+ + H2O <=> 2-Oxoglutarate + Ammonia + NADH + H+ (R00243, EC 1.4.1.2). Catalysed by glutamate dehydrogenase: gdhB (CO731_01187).
Taurine => Sulfoacetaldehyde. Taurine + H2O + 2 Ferricytochrome c <=> Sulfoacetaldehyde + Ammonia + 2 Ferrocytochrome c + 2 H+ (R01685, EC 1.4.2.-). Catalysed by taurine dehydrogenase small subunit: CO731_05580; taurine dehydrogenase large subunit: puuB_2 (CO731_05581).
Taurine => 5-L-Glutamyl-taurine. (5-L-Glutamyl)-peptide + Taurine <=> Peptide + 5-L-Glutamyl-taurine (R01687, EC 2.3.2.2). Catalysed by gamma-glutamyltranspeptidase / glutathione hydrolase: acyI (CO731_05327).
L-Alanine <=> Pyruvate. L-Alanine + NAD+ + H2O <=> Pyruvate + Ammonia + NADH + H+ (R00396, EC 1.4.1.1). Catalysed by alanine dehydrogenase: ald_2 (CO731_03628).

Compounds on the reference map, across all species
Pyruvate; Acetyl-CoA; L-Glutamate; 2-Oxoglutarate; Acetate; L-Alanine; Acetaldehyde; Sulfite; L-Cysteine; Acetyl phosphate; Taurine; L-Cysteate; Hypotaurine; Sulfoacetaldehyde; 3-Sulfino-L-alanine; Cysteamine; Taurocyamine; N-Phosphotaurocyamine; Taurocholate; 2-Hydroxyethanesulfonate; 5-L-Glutamyl-taurine; Aminoacetaldehyde; Sulfoacetate; Sulfoacetyl-CoA

Modules complete in this genome
Phosphate acetyltransferase-acetate kinase pathway, acetyl-CoA => acetate (M00579)

Related pathways
Cysteine and methionine metabolism; Cyanoamino acid metabolism; Glutathione metabolism; Pyruvate metabolism; Sulfur metabolism
